Alanine and Aspartate Metabolism in Ketogulonicigenium vulgare WSH 001
Subsystem of EMBL GEMs Ketogulonicigenium vulgare WSH 001, a genome-scale metabolic model of Ketogulonicigenium vulgare WSH 001. It holds 7 reactions and 11 genes.
The model file names no subsystems; reactions are grouped by the subsystem or pathway that their identifiers have in BiGG, VMH, KEGG or MetaCyc, so a group may be only a fragment of its pathway.

1. Alanine racemase, EC 5.1.1.1
   L-Alanine <-> D-Alanine  (cytosol)
   Genes: YP_005794721.1

2. D-Amino acid dehydrogenase, EC 1.4.99.1
   D-Alanine + FAD + H2O -> FADH2 + Ammonium + Pyruvate  (cytosol)
   Genes: YP_005794931.1

3. L-asparaginase, EC 3.5.1.38
   L-Asparagine + H2O -> L-Aspartate + Ammonium  (periplasm)
   Genes: YP_005793937.1

4. L-asparaginase, EC 3.5.1.38
   L-Asparagine + H2O -> L-Aspartate + Ammonium  (cytosol)
   Genes: YP_005793937.1 or YP_005795131.1

5. Asparagine synthetase, EC 6.3.1.1
   L-Aspartate + ATP + Ammonium -> AMP + L-Asparagine + H+ + Diphosphate  (cytosol)
   Genes: YP_005795131.1

6. L-aspartase, EC 4.3.1.1
   L-Aspartate -> Fumarate + Ammonium  (cytosol)
   Genes: YP_005795576.1

7. Aspartate transaminase, EC 2.6.1.1
   2-Oxoglutarate + L-Aspartate <-> L-Glutamate + Oxaloacetate  (cytosol)
   Genes: YP_005793901.1 or YP_005794450.1 or YP_005794520.1 or YP_005794535.1 or YP_005794816.1 or YP_005795183.1

Genes: YP_005794721.1, YP_005793937.1, YP_005795131.1, YP_005795576.1, YP_005793901.1, YP_005794450.1, YP_005794520.1, YP_005794535.1, YP_005794816.1, YP_005795183.1, YP_005794931.1